# Fatty acid biosynthesis - Sinomicrobium kalidii
KEGG pathway sinh00061
Organism: Sinomicrobium kalidii (Prokaryotes > Bacteria > Bacteroidota > Sinomicrobium)
Genes are placed on KEGG's reference pathway by orthology. The organism may not use every step.
Only part of this genome's gene assignments is listed here.
Class: Metabolism > Lipid metabolism

Fatty acid biosynthesis, elongation (module M00083, complete in this genome):
Step 1: Acetyl-[acyl-carrier protein] + Malonyl-[acyl-carrier protein] => Acetoacetyl-[acp]. Acetyl-[acyl-carrier protein] + Malonyl-[acyl-carrier protein] <=> Acetoacetyl-[acp] + CO2 + Acyl-carrier protein (R04355, EC 2.3.1.179). Catalysed by 3-oxoacyl-[acyl-carrier-protein] synthase II: fabF (LS482_07020).
Step 2: Acetoacetyl-[acp] <=> (3R)-3-Hydroxybutanoyl-[acyl-carrier protein]. (3R)-3-Hydroxybutanoyl-[acyl-carrier protein] + NADP+ <=> Acetoacetyl-[acp] + NADPH + H+ (R04533, EC 1.1.1.100). Catalysed by 3-oxoacyl-[acyl-carrier protein] reductase: LS482_06645.
Step 3: (3R)-3-Hydroxybutanoyl-[acyl-carrier protein] <=> But-2-enoyl-[acyl-carrier protein]. Reaction R04428.
Step 4: But-2-enoyl-[acyl-carrier protein] <=> Butyryl-[acp]. Reaction R04429 or R04430.
Step 5: Butyryl-[acp] + Malonyl-[acyl-carrier protein] => 3-Oxohexanoyl-[acp]. Butyryl-[acp] + Malonyl-[acyl-carrier protein] <=> 3-Oxohexanoyl-[acp] + CO2 + Acyl-carrier protein (R04952, EC 2.3.1.179). Catalysed by 3-oxoacyl-[acyl-carrier-protein] synthase II: fabF.
Step 6: 3-Oxohexanoyl-[acp] <=> (3R)-3-Hydroxyhexanoyl-[acyl-carrier protein]. (3R)-3-Hydroxyhexanoyl-[acyl-carrier protein] + NADP+ <=> 3-Oxohexanoyl-[acp] + NADPH + H+ (R04953, EC 1.1.1.100). Catalysed by 3-oxoacyl-[acyl-carrier protein] reductase: LS482_06645.
Step 7: (3R)-3-Hydroxyhexanoyl-[acyl-carrier protein] <=> trans-Hex-2-enoyl-[acp]. Reaction R04954.
Step 8: trans-Hex-2-enoyl-[acp] <=> Hexanoyl-[acp]. Reaction R04955 or R04956.
Step 9: Hexanoyl-[acp] + Malonyl-[acyl-carrier protein] => 3-Oxooctanoyl-[acp]. Hexanoyl-[acp] + Malonyl-[acyl-carrier protein] <=> 3-Oxooctanoyl-[acp] + CO2 + Acyl-carrier protein (R04957, EC 2.3.1.179). Catalysed by 3-oxoacyl-[acyl-carrier-protein] synthase II: fabF.
Step 10: 3-Oxooctanoyl-[acp] <=> (3R)-3-Hydroxyoctanoyl-[acyl-carrier protein]. (3R)-3-Hydroxyoctanoyl-[acyl-carrier protein] + NADP+ <=> 3-Oxooctanoyl-[acp] + NADPH + H+ (R04536, EC 1.1.1.100). Catalysed by 3-oxoacyl-[acyl-carrier protein] reductase: LS482_06645.
Step 11: (3R)-3-Hydroxyoctanoyl-[acyl-carrier protein] <=> trans-Oct-2-enoyl-[acp]. Reaction R04537.
Step 12: trans-Oct-2-enoyl-[acp] <=> Octanoyl-[acp]. Reaction R04958 or R04959.
Step 13: Octanoyl-[acp] + Malonyl-[acyl-carrier protein] => 3-Oxodecanoyl-[acp]. Octanoyl-[acp] + Malonyl-[acyl-carrier protein] <=> 3-Oxodecanoyl-[acp] + CO2 + Acyl-carrier protein (R04960, EC 2.3.1.179). Catalysed by 3-oxoacyl-[acyl-carrier-protein] synthase II: fabF.
Step 14: 3-Oxodecanoyl-[acp] <=> (3R)-3-Hydroxydecanoyl-[acyl-carrier protein]. (3R)-3-Hydroxydecanoyl-[acyl-carrier protein] + NADP+ <=> 3-Oxodecanoyl-[acp] + NADPH (R04534, EC 1.1.1.100). Catalysed by 3-oxoacyl-[acyl-carrier protein] reductase: LS482_06645.
Step 15: (3R)-3-Hydroxydecanoyl-[acyl-carrier protein] <=> trans-Dec-2-enoyl-[acp]. Reaction R04535.
Step 16: trans-Dec-2-enoyl-[acp] <=> Decanoyl-[acp]. Reaction R04961 or R04962.
Step 17: Decanoyl-[acp] + Malonyl-[acyl-carrier protein] => 3-Oxododecanoyl-[acp]. Decanoyl-[acp] + Malonyl-[acyl-carrier protein] <=> 3-Oxododecanoyl-[acp] + CO2 + Acyl-carrier protein (R04963, EC 2.3.1.179). Catalysed by 3-oxoacyl-[acyl-carrier-protein] synthase II: fabF.
Step 18: 3-Oxododecanoyl-[acp] <=> (3R)-3-Hydroxydodecanoyl-[acyl-carrier protein]. (3R)-3-Hydroxydodecanoyl-[acyl-carrier protein] + NADP+ <=> 3-Oxododecanoyl-[acp] + NADPH + H+ (R04964, EC 1.1.1.100). Catalysed by 3-oxoacyl-[acyl-carrier protein] reductase: LS482_06645.
Step 19: (3R)-3-Hydroxydodecanoyl-[acyl-carrier protein] <=> trans-Dodec-2-enoyl-[acp]. Reaction R04965.
Step 20: trans-Dodec-2-enoyl-[acp] <=> Dodecanoyl-[acyl-carrier protein]. Reaction R04724 or R04725.
Step 21: Dodecanoyl-[acyl-carrier protein] + Malonyl-[acyl-carrier protein] => 3-Oxotetradecanoyl-[acp]. Dodecanoyl-[acyl-carrier protein] + Malonyl-[acyl-carrier protein] <=> 3-Oxotetradecanoyl-[acp] + CO2 + Acyl-carrier protein (R04726, EC 2.3.1.179). Catalysed by 3-oxoacyl-[acyl-carrier-protein] synthase II: fabF.
Step 22: 3-Oxotetradecanoyl-[acp] <=> (3R)-3-Hydroxytetradecanoyl-[acyl-carrier protein]. (3R)-3-Hydroxytetradecanoyl-[acyl-carrier protein] + NADP+ <=> 3-Oxotetradecanoyl-[acp] + NADPH + H+ (R04566, EC 1.1.1.100). Catalysed by 3-oxoacyl-[acyl-carrier protein] reductase: LS482_06645.
Step 23: (3R)-3-Hydroxytetradecanoyl-[acyl-carrier protein] <=> trans-Tetradec-2-enoyl-[acp]. Reaction R04568.
Step 24: trans-Tetradec-2-enoyl-[acp] <=> Tetradecanoyl-[acp]. Reaction R04966 or R04967.
Step 25: Tetradecanoyl-[acp] + Malonyl-[acyl-carrier protein] => 3-Oxohexadecanoyl-[acp]. Tetradecanoyl-[acp] + Malonyl-[acyl-carrier protein] <=> 3-Oxohexadecanoyl-[acp] + CO2 + Acyl-carrier protein (R04968, EC 2.3.1.179). Catalysed by 3-oxoacyl-[acyl-carrier-protein] synthase II: fabF.
Step 26: 3-Oxohexadecanoyl-[acp] <=> (3R)-3-Hydroxypalmitoyl-[acyl-carrier protein]. (3R)-3-Hydroxypalmitoyl-[acyl-carrier protein] + NADP+ <=> 3-Oxohexadecanoyl-[acp] + NADPH + H+ (R04543, EC 1.1.1.100). Catalysed by 3-oxoacyl-[acyl-carrier protein] reductase: LS482_06645.
Step 27: (3R)-3-Hydroxypalmitoyl-[acyl-carrier protein] <=> trans-Hexadec-2-enoyl-[acp]. Reaction R04544.
Step 28: trans-Hexadec-2-enoyl-[acp] <=> Hexadecanoyl-[acp]. Reaction R04969 or R04970.

Fatty acid biosynthesis, initiation (module M00082, partly present):
Step 1: Acetyl-CoA <=> Malonyl-CoA. ATP + Acetyl-CoA + HCO3- <=> ADP + Orthophosphate + Malonyl-CoA (R00742, EC 6.4.1.2). Catalysed by acetyl-CoA carboxylase, biotin carboxylase subunit: accC (LS482_04020), accC (LS482_10375); acetyl-CoA carboxylase carboxyl transferase subunit alpha: LS482_15385; acetyl-CoA carboxylase carboxyl transferase subunit beta: accD (LS482_03105); acetyl-CoA carboxylase biotin carboxyl carrier protein: accB (LS482_10370).
Step 2: Malonyl-CoA => Malonyl-[acyl-carrier protein]. Malonyl-CoA + Acyl-carrier protein <=> CoA + Malonyl-[acyl-carrier protein] (R01626, EC 2.3.1.39). Catalysed by [acyl-carrier-protein] S-malonyltransferase: fabD (LS482_14225).
Step 3: From the substrate of step 1: Acetyl-CoA => Acetyl-[acyl-carrier protein]. Reaction R01624.
Step 4: Acetyl-[acyl-carrier protein] + Malonyl-[acyl-carrier protein] => Acetoacetyl-[acp]. Reaction R04355 (fabF), as in step 1 of module M00083.

Further reactions:
  Hexadecanoic acid => Palmitoyl-CoA. ATP + Hexadecanoic acid + CoA <=> AMP + Palmitoyl-CoA + Diphosphate (R01280, EC 6.2.1.3). Catalysed by long-chain-fatty-acid---CoA ligase: LS482_21105.
  Acyl-[acyl-carrier protein] + Malonyl-[acyl-carrier protein] => 3-Oxoacyl-[acyl-carrier protein]. Acyl-[acyl-carrier protein] + Malonyl-[acyl-carrier protein] <=> 3-Oxoacyl-[acyl-carrier protein] + CO2 + Acyl-carrier protein (R02768, EC 2.3.1.179). Catalysed by 3-oxoacyl-[acyl-carrier-protein] synthase II: fabF.
  3-Oxoacyl-[acyl-carrier protein] <=> (3R)-3-Hydroxyacyl-[acyl-carrier protein]. (3R)-3-Hydroxyacyl-[acyl-carrier protein] + NADP+ <=> 3-Oxoacyl-[acyl-carrier protein] + NADPH + H+ (R02767, EC 1.1.1.100). Catalysed by 3-oxoacyl-[acyl-carrier protein] reductase: LS482_06645.
  Hexadecanoyl-[acp] + Malonyl-[acyl-carrier protein] => 3-Oxostearoyl-[acp]. Hexadecanoyl-[acp] + Malonyl-[acyl-carrier protein] <=> 3-Oxostearoyl-[acp] + Acyl-carrier protein + CO2 (R07762, EC 2.3.1.179). Catalysed by 3-oxoacyl-[acyl-carrier-protein] synthase II: fabF.
  3-Oxostearoyl-[acp] <=> (3R)-3-Hydroxyoctadecanoyl-[acyl-carrier protein]. 3-Oxostearoyl-[acp] + NADPH + H+ <=> (3R)-3-Hydroxyoctadecanoyl-[acyl-carrier protein] + NADP+ (R07763, EC 1.1.1.100). Catalysed by 3-oxoacyl-[acyl-carrier protein] reductase: LS482_06645.
  Long-chain fatty acid => Long-chain acyl-CoA. ATP + Long-chain fatty acid + CoA <=> AMP + Diphosphate + Long-chain acyl-CoA (R00390, EC 6.2.1.3). Catalysed by long-chain-fatty-acid---CoA ligase: LS482_21105.

Modules complete in this genome:
  beta-Oxidation, acyl-CoA synthesis (M00086)
  Fatty acid biosynthesis, elongation (M00083)
